Pathway: O-Antigen nucleotide sugar biosynthesis - Kluyveromyces marxianus
KEGG pathway kmx00541
Organism: Kluyveromyces marxianus (Eukaryotes > Fungi > Ascomycetes > Saccharomycetes)
The steps and any description are KEGG's general ones. This genome's genes are matched to them by orthology.
Class: Metabolism > Glycan biosynthesis and metabolism

## Reactions
  D-Mannose 1-phosphate <=> GDP-mannose. GTP + D-Mannose 1-phosphate <=> Diphosphate + GDP-mannose (R00885, EC 2.7.7.13). Catalysed by mannose-1-phosphate guanylyltransferase: MPG1 (KLMA_70082).
  Ferricytochrome b5 => Ferrocytochrome b5. NADH + 2 Ferricytochrome b5 <=> NAD+ + 2 Ferrocytochrome b5 + H+ (R00100, EC 1.6.2.2). Catalysed by cytochrome-b5 reductase: MCR1 (KLMA_20468), CBR1 (KLMA_40343), PGA3 (KLMA_70262).
  D-Glucose 1-phosphate <=> UDP-glucose. UTP + D-Glucose 1-phosphate <=> Diphosphate + UDP-glucose (R00289, EC 2.7.7.9). Catalysed by UTP--glucose-1-phosphate uridylyltransferase: UGP1 (KLMA_60317).
  N-Acetyl-alpha-D-glucosamine 1-phosphate => UDP-N-acetyl-alpha-D-glucosamine. UTP + N-Acetyl-alpha-D-glucosamine 1-phosphate <=> Diphosphate + UDP-N-acetyl-alpha-D-glucosamine (R00416, EC 2.7.7.23). Catalysed by UDP-N-acetylglucosamine/UDP-N-acetylgalactosamine diphosphorylase: QRI1 (KLMA_20643).
